A KEGG organism pathway
Organism: Streptococcus ferus (Prokaryotes > Bacteria > Bacilli > Streptococcus)
Genes are placed on KEGG's reference pathway by orthology. The organism may not use every step.

Genes:
* rpsA (NCTC12278_00835): 30S ribosomal protein S1 [K02945]
* rpsB (NCTC12278_01794): 30S ribosomal protein S2 [K02967]
* rpsC (NCTC12278_00117): SSU ribosomal protein S3p (S3e) [K02982]
* rpsD (NCTC12278_01879): 30S ribosomal protein S4 [K02986]
* rpsE (NCTC12278_00127): SSU ribosomal protein S5p (S2e) [K02988]
* rpsF (NCTC12278_01638): 30S ribosomal protein S6 [K02990]
* rpsG (NCTC12278_01683): SSU ribosomal protein S7p (S5e) [K02992]
* rpsH (NCTC12278_00124): 30S ribosomal protein S8 [K02994]
* rpsI (NCTC12278_00202): SSU ribosomal protein S9p (S16e) [K02996]
* rpsJ (NCTC12278_00110): SSU ribosomal protein S10p (S20e) [K02946]
* rpsK (NCTC12278_00134): SSU ribosomal protein S11p (S14e) [K02948]
* rpsL (NCTC12278_01684): SSU ribosomal protein S12p (S23e) [K02950]
* rpsM (NCTC12278_00133): SSU ribosomal protein S13p (S18e) [K02952]
* rpsO (NCTC12278_00187): 30S ribosomal protein S15 [K02956]
* rpsP (NCTC12278_01091): 30S ribosomal protein S16 [K02959]
* rpsQ (NCTC12278_00120): SSU ribosomal protein S17p (S11e) [K02961]
* rpsR (NCTC12278_01636): SSU ribosomal protein S18p @ SSU ribosomal protein S18p, zinc-independent [K02963]
* rpsS (NCTC12278_00115): 30S ribosomal protein S19 [K02965]
* rpsT (NCTC12278_00888): putative 30S ribosomal protein S20 [K02968]
* rpsU (NCTC12278_01170): 30S ribosomal protein S21 [K02970]
* rl1 (NCTC12278_01422): 50S ribosomal protein L1 [K02863]
* rplB (NCTC12278_00114): 50S ribosomal protein L2 [K02886]
* rplC (NCTC12278_00111): LSU ribosomal protein L3p (L3e) [K02906]
* rplD (NCTC12278_00112): LSU ribosomal protein L4p (L1e) [K02926]
* rplE (NCTC12278_00123): LSU ribosomal protein L5p (L11e) [K02931]
* rplF (NCTC12278_00125): 50S ribosomal protein L6 [K02933]
* rpiL (NCTC12278_01022): 50S ribosomal protein L7/L12 [K02935]
* rplI (NCTC12278_01883): 50S ribosomal protein L9 [K02939]
* rplJ (NCTC12278_01023): 50S ribosomal protein L10 [K02864]
* rplK (NCTC12278_01423): 50S ribosomal protein L11 [K02867]
* rplM (NCTC12278_00201): 50S ribosomal protein L13 [K02871]
* rplN (NCTC12278_00121): LSU ribosomal protein L14p (L23e) [K02874]
* rplO (NCTC12278_00129): 50S ribosomal protein L15 [K02876]
* rplP (NCTC12278_00118): LSU ribosomal protein L16p (L10e) [K02878]
* rplQ (NCTC12278_00136): LSU ribosomal protein L17p [K02879]
* rplR (NCTC12278_00126): 50S ribosomal protein L18 [K02881]
* rplS (NCTC12278_01257): 50S ribosomal protein L19 [K02884]
* rplT (NCTC12278_01220): LSU ribosomal protein L20p [K02887]
* rplU (NCTC12278_01141): 50S ribosomal protein L21 [K02888]
* rplV (NCTC12278_00116): LSU ribosomal protein L22p (L17e) [K02890]
* rplW (NCTC12278_00113): 50S ribosomal protein L23 [K02892]
* rplX (NCTC12278_00122): LSU ribosomal protein L24p (L26e) [K02895]
* rpmA (NCTC12278_01139): LSU ribosomal protein L27p [K02899]
* rpmB (NCTC12278_00255): LSU ribosomal protein L28p [K02902]
* rpmC (NCTC12278_00119): 50S ribosomal protein L29 [K02904]
* rpmD (NCTC12278_00128): 50S ribosomal protein L30 [K02907]
* rpmE (NCTC12278_01267): 50S ribosomal protein L31 [K02909]
* rpmF (NCTC12278_00098): LSU ribosomal protein L32p [K02911]
* rpmGA (NCTC12278_00097): LSU ribosomal protein L33p @ LSU ribosomal protein L33p, zinc-independent [K02913]
* rpmI (NCTC12278_01221): LSU ribosomal protein L35p [K02916]
* NCTC12278_00015: 16S ribosomal RNA [K01977]
* NCTC12278_01566: 16S ribosomal RNA [K01977]
* NCTC12278_00285: 16S ribosomal RNA [K01977]
* NCTC12278_00458: 16S ribosomal RNA [K01977]
* NCTC12278_00139: 16S ribosomal RNA [K01977]
* NCTC12278_00017: 23S ribosomal RNA [K01980]
* NCTC12278_00287: 23S ribosomal RNA [K01980]
* NCTC12278_00141: 23S ribosomal RNA [K01980]
* NCTC12278_01564: 23S ribosomal RNA [K01980]
* NCTC12278_00460: 23S ribosomal RNA [K01980]
* NCTC12278_00288: 5S ribosomal RNA [K01985]
* NCTC12278_00461: 5S ribosomal RNA [K01985]
* NCTC12278_01563: 5S ribosomal RNA [K01985]
* NCTC12278_00018: 5S ribosomal RNA [K01985]
* NCTC12278_00142: 5S ribosomal RNA [K01985]

The pathway described above: Ribosome - Streptococcus ferus
KEGG pathway sfer03010
Class: Genetic Information Processing > Translation
